ccrgem Chondrus 1.3: Rubisco shunt
Organism: Chondrus crispus
10 reactions and 29 genes.

reaction | equation | compartment | EC | gene rule | PMID
pyruvate kinase I | ATP + pyruvate <=> phosphoenolpyruvate + ADP + H+ | cytosol | - | (CHC_T00008482001_1) or (CHC_T00008652001_1) or (CHC_T00008530001_1) or (CHC_T00008482001) or (CHC_T00008652001) or (CHC_T00008530001) | -
enolase | 2-phospho-D-glycerate <=> phosphoenolpyruvate + H2O | cytosol | - | (CHC_T00008696001_1) or (CHC_T00009127001_1) or (CHC_T00009127001) or (CHC_T00008696001) or (CHC_T00008490001) | -
2-Phospho-D-glycerate 2,3-phosphomutase | 2-phospho-D-glycerate <=> 3-phospho-D-glycerate | cytosol | - | (CHC_T00001519001_1) or (CHC_T00004201001_1) or (CHC_T00007707001_1) or (CHC_T00000449001_1) or (CHC_T00001241001_1) or (CHC_T00004490001_1) | -
Sedoheptulose-7-phosphate:D-glyceraldehyde-3-phosphate | D-sedoheptulose 7-phosphate + D-glyceraldehyde 3-phosphate <=> D-xylulose 5-phosphate + D-ribose 5-phosphate | cytosol | - | (CHC_T00005040001_1) or (CHC_T00009390001_1) | -
D-Ribose-5-phosphate ketol-isomerase | D-ribose 5-phosphate <=> D-ribulose 5-phosphate | cytosol | - | CHC_T00009264001_1 | -
similar to Ribulose-phosphate 3-epimerase | D-ribulose 5-phosphate <=> D-xylulose 5-phosphate | cytosol | - | (CHC_T00006121001_1) or (CHC_T00008270001_1) or (CHC_T00008270001) | -
D-Fructose 6-phosphate:D-glyceraldehyde-3-phosphate glycolaldehyde transferase | D-xylulose 5-phosphate + D-erythrose 4-phosphate <=> β-D-fructofuranose 6-phosphate + D-glyceraldehyde 3-phosphate | cytosol | - | (CHC_T00005040001_1) or (CHC_T00009390001_1) | -
Sedoheptulose-7-phosphate:D-glyceraldehyde-3-phosphate | D-glyceraldehyde 3-phosphate + D-sedoheptulose 7-phosphate <=> D-erythrose 4-phosphate + β-D-fructofuranose 6-phosphate | cytosol | - | CHC_T00000120001_1 | -
phosphoribulokinase | ATP + D-ribulose 5-phosphate <=> ADP + H+ + D-ribulose-1,5-bisphosphate | cytosol | - | (CHC_T00008651001_1) or (CHC_T00008651001) | -
ribulose bisphosphate carboxylase, small chain | D-ribulose-1,5-bisphosphate + CO2 + H2O => 2 3-phospho-D-glycerate + 2 H+ | cytosol | - | (rbcS [CHC_955]) or (rbcL [CHC_950]) or (CHC_T00006620001_1) | -

Genes: CHC_T00008482001_1, CHC_T00008652001_1, CHC_T00008530001_1, CHC_T00008482001, CHC_T00008652001, CHC_T00008530001, CHC_T00005040001_1, CHC_T00009390001_1, CHC_T00000120001_1, CHC_T00001519001_1, CHC_T00004201001_1, CHC_T00007707001_1, CHC_T00000449001_1, CHC_T00001241001_1, CHC_T00004490001_1, CHC_T00008696001_1, CHC_T00009127001_1, CHC_T00009127001, CHC_T00008696001, CHC_T00008490001, rbcS, rbcL, CHC_T00006620001_1, CHC_T00006121001_1, CHC_T00008270001_1, CHC_T00008270001, CHC_T00008651001_1, CHC_T00008651001, CHC_T00009264001_1